Coenzyme A biosynthesis in Colwellia ponticola

Class: Cofactor biosynthesis. Proteins placed by automatic annotation (unreviewed entries).

Sub-pathway: CoA from (R)-pantothenate
Step 1 of 5: pantothenate kinase (EC 2.7.1.33). Genes: coaX (FCS21_02940, A0A8H2JRN9)
  (R)-pantothenate + ATP = (R)-4'-phosphopantothenate + ADP + H(+) [RHEA:16373]
Step 3 of 5: phosphopantothenoylcysteine decarboxylase (EC 4.1.1.36); phosphopantothenate--cysteine ligase (CTP) (EC 6.3.2.5). Genes: coaBC (FCS21_07670, A0A8H2PKS6)
  N-[(R)-4-phosphopantothenoyl]-L-cysteine + H(+) = (R)-4'-phosphopantetheine + CO2 [RHEA:16793]
  (R)-4'-phosphopantothenate + L-cysteine + CTP = N-[(R)-4-phosphopantothenoyl]-L-cysteine + CMP + diphosphate + H(+) [RHEA:19397]
Step 4 of 5: pantetheine-phosphate adenylyltransferase (EC 2.7.7.3). Genes: coaD (FCS21_07640, A0A8H2JPY6)
  (R)-4'-phosphopantetheine + ATP + H(+) = 3'-dephospho-CoA + diphosphate [RHEA:19801]
Step 5 of 5: dephospho-CoA kinase (EC 2.7.1.24). Genes: coaE (FCS21_01800, A0A8H2PLV6)
  3'-dephospho-CoA + ATP = ADP + CoA + H(+) [RHEA:18245]
